A KEGG organism pathway
Organism: Thermoclostridium stercorarium subsp. stercorarium DSM 8532 (Prokaryotes > Bacteria > Clostridia > Thermoclostridium)
Derived from the reference map by orthology, which does not show that the pathway is active here.

Reaction sequence 1
Step 1: Tetrahydrofolate <=> 5,10-Methylenetetrahydrofolate. 5,10-Methylenetetrahydrofolate + Glycine + H2O <=> Tetrahydrofolate + L-Serine (R00945, EC 2.1.2.1). Catalysed by glycine hydroxymethyltransferase: glyA (Cst_c07730).
Step 2: 5,10-Methylenetetrahydrofolate <=> 5,10-Methenyltetrahydrofolate. 5,10-Methylenetetrahydrofolate + NADP+ <=> 5,10-Methenyltetrahydrofolate + NADPH (R01220, EC 1.5.1.5). Catalysed by methylenetetrahydrofolate dehydrogenase (NADP+) / methenyltetrahydrofolate cyclohydrolase: folD (Cst_c14650).
Step 3: 5,10-Methenyltetrahydrofolate <=> 10-Formyltetrahydrofolate. 5,10-Methenyltetrahydrofolate + H2O <=> 10-Formyltetrahydrofolate + H+ (R01655, EC 3.5.4.9). Catalysed by methylenetetrahydrofolate dehydrogenase (NADP+) / methenyltetrahydrofolate cyclohydrolase: folD.
Step 4: 10-Formyltetrahydrofolate <=> Tetrahydrofolate. Tetrahydrofolate + Formate + ATP <=> ADP + Orthophosphate + 10-Formyltetrahydrofolate (R00943, EC 6.3.4.3). Catalysed by formate--tetrahydrofolate ligase: fhs (Cst_c01120).

Further reactions
5-Methyltetrahydrofolate <=> Tetrahydrofolate. 5-Methyltetrahydrofolate + L-Homocysteine <=> Tetrahydrofolate + L-Methionine (R00946, EC 2.1.1.13). Catalysed by 5-methyltetrahydrofolate--homocysteine methyltransferase: metH (Cst_c26970).
Tetrahydrofolate <=> 5,10-Methylenetetrahydrofolate. [Protein]-S8-aminomethyldihydrolipoyllysine + Tetrahydrofolate <=> Dihydrolipoylprotein + 5,10-Methylenetetrahydrofolate + Ammonia (R04125, EC 2.1.2.10). Catalysed by glycine cleavage system T protein (aminomethyltransferase): gcvT (Cst_c09840).
5,10-Methylenetetrahydrofolate <=> Dihydrofolate. dUMP + 5,10-Methylenetetrahydrofolate <=> Dihydrofolate + dTMP (R02101, EC 2.1.1.45). Catalysed by thymidylate synthase: thyA (Cst_c21140).
5,10-Methenyltetrahydrofolate => Folinic acid. Folinic acid <=> 5,10-Methenyltetrahydrofolate + H2O (R02300, EC 2.1.2.10). Catalysed by glycine cleavage system T protein (aminomethyltransferase): gcvT.
Folinic acid => 5,10-Methenyltetrahydrofolate. ATP + Folinic acid + H+ <=> ADP + Orthophosphate + 5,10-Methenyltetrahydrofolate (R02301, EC 6.3.3.2). Catalysed by 5-formyltetrahydrofolate cyclo-ligase: Cst_c14930.
5,10-Methenyltetrahydrofolate => Tetrahydrofolate. 5'-Phosphoribosylglycinamide + 5,10-Methenyltetrahydrofolate + H2O <=> 5'-Phosphoribosyl-N-formylglycinamide + Tetrahydrofolate (R04326, EC 2.1.2.2). Catalysed by phosphoribosylglycinamide formyltransferase 1: purN (Cst_c21230).
10-Formyltetrahydrofolate => Tetrahydrofolate. L-Methionyl-tRNA + 10-Formyltetrahydrofolate <=> Tetrahydrofolate + N-Formylmethionyl-tRNA (R03940, EC 2.1.2.9). Catalysed by methionyl-tRNA formyltransferase: fmt (Cst_c13490).
10-Formyltetrahydrofolate <=> Tetrahydrofolate. 10-Formyltetrahydrofolate + 5'-Phosphoribosylglycinamide <=> Tetrahydrofolate + 5'-Phosphoribosyl-N-formylglycinamide (R04325, EC 2.1.2.2). Catalysed by phosphoribosylglycinamide formyltransferase 1: purN.
10-Formyltetrahydrofolate <=> Tetrahydrofolate. 10-Formyltetrahydrofolate + 1-(5'-Phosphoribosyl)-5-amino-4-imidazolecarboxamide <=> Tetrahydrofolate + 1-(5'-Phosphoribosyl)-5-formamido-4-imidazolecarboxamide (R04560, EC 2.1.2.3). Catalysed by phosphoribosylaminoimidazolecarboxamide formyltransferase / IMP cyclohydrolase: purH (Cst_c21220).

The pathway described above: One carbon pool by folate - Thermoclostridium stercorarium subsp. stercorarium DSM 8532
KEGG pathway css00670
Class: Metabolism > Metabolism of cofactors and vitamins

Modules complete in this genome
C1-unit interconversion, prokaryotes (M00140)
Glycine cleavage system (M00621)
